Carbon fixation in photosynthetic organisms - Corynebacterium jeddahense
KEGG pathway cjh00710
Organism: Corynebacterium jeddahense (Prokaryotes > Bacteria > Actinomycetota > Corynebacterium)
Derived from the reference map by orthology, which does not show that the pathway is active here.
Only part of this genome's gene assignments is listed here.
Class: Metabolism > Energy metabolism

[Reductive pentose phosphate cycle (Calvin cycle) (module M00165, partly present)]
1) CO2 + D-Ribulose 1,5-bisphosphate => 3-Phospho-D-glycerate. Reaction R00024.
2) 3-Phospho-D-glycerate => 3-Phospho-D-glyceroyl phosphate. ATP + 3-Phospho-D-glycerate <=> ADP + 3-Phospho-D-glyceroyl phosphate (R01512, EC 2.7.2.3). Catalysed by phosphoglycerate kinase: pgk (CJEDD_06850).
3) 3-Phospho-D-glyceroyl phosphate => D-Glyceraldehyde 3-phosphate. D-Glyceraldehyde 3-phosphate + Orthophosphate + NAD+ <=> 3-Phospho-D-glyceroyl phosphate + NADH + H+ (R01061, EC 1.2.1.12). Catalysed by glyceraldehyde 3-phosphate dehydrogenase (phosphorylating): gap1 (CJEDD_03885), gap2 (CJEDD_06855).
4) D-Glyceraldehyde 3-phosphate <=> Glycerone phosphate (R01015, EC 5.3.1.1). Catalysed by triosephosphate isomerase (TIM): tpiA (CJEDD_06845).
5) D-Glyceraldehyde 3-phosphate + Glycerone phosphate => D-Fructose 1,6-bisphosphate. D-Fructose 1,6-bisphosphate <=> Glycerone phosphate + D-Glyceraldehyde 3-phosphate (R01068, EC 4.1.2.13). Catalysed by fructose-bisphosphate aldolase, class II: fba (CJEDD_10720).
6) D-Fructose 1,6-bisphosphate => D-Fructose 6-phosphate. D-Fructose 1,6-bisphosphate + H2O <=> D-Fructose 6-phosphate + Orthophosphate (R00762, EC 3.1.3.11). Catalysed by fructose-1,6-bisphosphatase II: glpX (CJEDD_04280).
7) D-Fructose 6-phosphate + D-Glyceraldehyde 3-phosphate <=> D-Erythrose 4-phosphate + D-Xylulose 5-phosphate (R01067, EC 2.2.1.1). Catalysed by transketolase: tkt (CJEDD_06815).
8) D-Erythrose 4-phosphate + Glycerone phosphate => Sedoheptulose 1,7-bisphosphate. Sedoheptulose 1,7-bisphosphate <=> Glycerone phosphate + D-Erythrose 4-phosphate (R01829, EC 4.1.2.13). Catalysed by fructose-bisphosphate aldolase, class II: fba.
9) From the product of step 7: D-Erythrose 4-phosphate + D-Fructose 6-phosphate => Sedoheptulose 7-phosphate + D-Glyceraldehyde 3-phosphate. Sedoheptulose 7-phosphate + D-Glyceraldehyde 3-phosphate <=> D-Erythrose 4-phosphate + D-Fructose 6-phosphate (R08575, EC 2.2.1.2). Catalysed by transaldolase: tal (CJEDD_06820).
10) From the product of step 8: Sedoheptulose 1,7-bisphosphate => Sedoheptulose 7-phosphate. Reaction R01845.
11) Sedoheptulose 7-phosphate + D-Glyceraldehyde 3-phosphate <=> D-Ribose 5-phosphate + D-Xylulose 5-phosphate (R01641, EC 2.2.1.1). Catalysed by transketolase: tkt.
12) D-Ribose 5-phosphate <=> D-Ribulose 5-phosphate (R01056, EC 5.3.1.6). Catalysed by ribose 5-phosphate isomerase B: rpiB (CJEDD_09535).
13) From the product of step 11: D-Xylulose 5-phosphate => D-Ribulose 5-phosphate. D-Ribulose 5-phosphate <=> D-Xylulose 5-phosphate (R01529, EC 5.1.3.1). Catalysed by ribulose-phosphate 3-epimerase: rpe (CJEDD_06905).
14) D-Ribulose 5-phosphate => D-Ribulose 1,5-bisphosphate. Reaction R01523.

[Further reactions]
- Oxaloacetate => (S)-Malate. (S)-Malate + NAD+ <=> Oxaloacetate + NADH + H+ (R00342, EC 1.1.1.37). Catalysed by malate dehydrogenase: mdh (CJEDD_09400).
